Organism: Trochodendron aralioides
Source: MapMan bin assignment (PLAZA 5.0)

Genes assigned to this bin (2):
- TAR376G0315
- TAR625G0980

MapMan bin: Multi-process regulation > Programmed Cell Death (PCD) system > CPR5-CKI signalling pathway > regulatory nucleoporin (CPR5)
Identifier: 27.2.9.1
Parent bin: Multi-process regulation > Programmed Cell Death (PCD) system > CPR5-CKI signalling pathway
